# Solute transport > carrier-mediated transport > DMT superfamily > NST-TPT group > nucleotide sugar transporter (URGT/UXT)

Organism: Setaria viridis
Source: MapMan bin assignment (PLAZA 5.0)

Genes assigned to this bin (11):
LOC117864086, LOC117863434, LOC117865067, LOC117864778, LOC117867115, LOC117838638, LOC117855902, LOC117848707, LOC117861767, LOC117838568, LOC117843842

Identifier: 24.2.1.1.3
Parent bin: Solute transport > carrier-mediated transport > DMT superfamily > NST-TPT group
